MapMan bin: Phytohormone action > brassinosteroid > perception and signal transduction > receptor complex > signalling protein kinase (BSK)
Species: Carpinus fangiana
Database: MapMan bin assignment (PLAZA 5.0)
Identifier: 11.3.2.1.4
Parent bin: Phytohormone action > brassinosteroid > perception and signal transduction > receptor complex

Genes assigned to this bin (1):
- Cfa011002
